One subsystem of Path2Models BMID000000141971, a genome-scale metabolic model of Clostridium ljungdahlii (strain ATCC 55383 / DSM 13528 / PETC): 4 reactions and 1 gene.
The model assigns no subsystems; reactions are grouped by the KEGG pathway of their KEGG reaction, so a group may be only a fragment of its pathway. Arrows are two-way because the pipeline did not curate directions.

- 1-phenanthrol + CH3-R ⇌ L-argininium(1+) + 1-methoxyphenanthrene in the intracellular. R05657 (EC 2.1.1.-), encoded by CLJU_c08750. KEGG R05657.
- CH3-R + 1-Hydroxy-6-methoxypyrene ⇌ 1,6-Dimethoxypyrene + L-argininium(1+) in the intracellular. R09180 (EC 2.1.1.-), encoded by CLJU_c08750. KEGG R09180.
- H(+) + S-adenosyl-L-homocysteine + 1-Methoxypyrene ⇌ S-adenosyl-L-methionine + 1-Hydroxypyrene in the intracellular. R09177 (EC 2.1.1.-), encoded by CLJU_c08750. KEGG R09177.
- 2 H(+) + 3-carboxy-cis,cis-muconate(3-) ⇌ 3,4-dihydroxybenzoate + dioxygen in the intracellular. Protocatechuate:oxygen 3,4-oxidoreductase (decyclizing) (EC 1.13.11.3), no gene assigned. KEGG R01631.

Subsystem: Polycyclic aromatic hydrocarbon degradation